geraniol and geranial biosynthesis

Organism: Zea mays CML69
Source: MaizeGDB_E2P2_CML69 E2P2 pathway table (computationally predicted pathway/genome database)

Reaction steps:
1. geranyl diphosphate + H2O => geraniol + diphosphate (EC 4.2.3.-; RXN-8618)
   enzyme: enzyme, encoded by Zm00020ab071700, Zm00020ab071710
2. NADP+ + geraniol => H+ + NADPH + geranial (EC 1.1.1.183; GERANIOL-DEHYDROGENASE-RXN)
   enzyme: geraniol dehydrogenase (NADP(+)), encoded by Zm00020ab070750, Zm00020ab379420
3. geranial <=> neral (RXN-9193; spontaneous)

Genes (4): Zm00020ab071700, Zm00020ab071710, Zm00020ab070750, Zm00020ab379420

Identifier: PWY-5829
Synonyms: citral biosynthesis
Pathway class: Monoterpenoid Biosynthesis
Linked pathways: geraniol -> geranyl acetate biosynthesis; geranyl diphosphate -> geranyl diphosphate biosynthesis
Expected taxonomic range: Viridiplantae
Expected taxonomic range: Viridiplantae
References: PMID 17683737, 15184006, 15680986, 20438135, 12481088, 17187833, 17230350, 14657409, 15680985, 16150417, 17592476

Summary (from the reference record of this pathway):
Natural essential oils contain monoterpenes as one of their major constituents. The oil accumulates in glands found in leaves, petals and trichomes, and geraniol is an acyclic monoterpene alcohol that is found in the essential oils of Cymbopogon citratus lemon grass [PMID 17230350], Zingiber officinale ginger [PMID 11743782] and Ocimum basilicum basil [PMID 14657409]. It is also emitted from flowers of many plant species with an intense rose scent. In the camphor tree Cinnamomum tenuipile the leaves accumulate almost 86-98% geraniol in their essential oil [PMID 15680985]. geraniol decreases the acitivity of a key polyamine biosynthesis enzyme, ornithine decarboxylase which is enhanced during cancer growth. The antiproliferative properties of geraniol are based on its inhibitory effect on polyamine metabolism. The oxidation products of geraniol, geranial and neral are often found together,this mixture is also called citral which imparts the characteristic 'lemon' flavor to the oils. Citral is a valuable flavor and scent regent used extensively in food and perfume industry [PMID 16150417], geraniol is also the key precursor of nerol, citronellol and their esters. Many plant enzymes that participate in the biosynthetic pathways of oil compounds have been characterized. geraniol is synthesized from geranyl diphosphate and geraniol synthase (GES) enzyme catalyzing this conversion has been isolated from many species. The flavor and aroma of Solanum lycopersicum has been modified by metabolic engineering of the basil GES gene under the control of the tomato ripening specific polygalactouronase promoter and successfully increased the monoterpene content [PMID 17592476].
